Pathway: Non-homologous end-joining - Uloborus diversus
KEGG pathway udv03450
Organism: Uloborus diversus (Eukaryotes > Animals > other Arthropods > Chelicerates)
The steps and any description are KEGG's general ones. This genome's genes are matched to them by orthology.
Only part of this genome's gene assignments is listed here.
Class: Genetic Information Processing > Replication and repair

[Genes]
* Fen1 (129225277): flap endonuclease 1-like [K04799; EC 3.1.-.-]
* 129220818: DNA-dependent protein kinase catalytic subunit-like [K06642; EC 2.7.11.1]
* DNAlig4 (129227997): DNA ligase 4-like [K10777; EC 6.5.1.1]
* mre11 (129227655): LOW QUALITY PROTEIN: double-strand break repair protein MRE11-like [K10865]
* rad50 (129227341): LOW QUALITY PROTEIN: DNA repair protein RAD50-like [K10866; EC 3.6.-.-]
* Irbp (129224004): X-ray repair cross-complementing protein 6-like [K10884]
* 129223279: X-ray repair cross-complementing protein 5-like [K10885]
* 129231284: X-ray repair cross-complementing protein 5-like isoform X1 [K10885]
* 129231618: X-ray repair cross-complementing protein 5-like [K10885]
* 129216741: uncharacterized protein LOC129216741 [K10886]
